# Nucleotide metabolism > purines > salvage pathway > adenine phosphoribosyltransferase

Organism: Triticum aestivum
Source: MapMan bin assignment (PLAZA 5.0)

Genes assigned to this bin (9):
LOC123127780 LOC123137462 LOC123189694 LOC123144817 LOC123102381 LOC123119570 LOC123045960 LOC543227 LOC543100

Identifier: 6.1.3.1
Parent bin: Nucleotide metabolism > purines > salvage pathway
